Gut microbiome atlas model msp_1284: Pentose phosphate pathway
Organism: unclassified Bacteroides (metagenomic species pangenome msp_1284)
11 reactions.
The model file names no subsystems; reactions are grouped by the subsystem or pathway that their identifiers have in BiGG, VMH, KEGG or MetaCyc, so a group may be only a fragment of its pathway.

1. ATP:D-ribose 5-phosphotransferase (rxn00772), EC 2.7.1.15
   ATP + D-Ribose → ADP + ribose-5-phosphate  (cytosol)

2. ATP:D-ribose-5-phosphate pyrophosphotransferase (rxn00770), EC 2.7.6.1
   ATP + ribose-5-phosphate → AMP + PRPP  (cytosol)

3. D-Ribose-5-phosphate ketol-isomerase (rxn00777), EC 5.3.1.6
   ribose-5-phosphate ⇌ D-Ribulose5-phosphate  (cytosol)

4. 2-Deoxy-D-ribose-5-phosphate acetaldehyde-lyase (rxn00784), EC 4.1.2.4
   deoxyribose-5-phosphate ⇌ Acetaldehyde + Glyceraldehyde3-phosphate  (cytosol)

5. Sedoheptulose-7-phosphate:D-glyceraldehyde-3-phosphate (rxn01200), EC 2.2.1.1
   Glyceraldehyde3-phosphate + Sedoheptulose7-phosphate → ribose-5-phosphate + D-Xylulose5-phosphate  (cytosol)

6. D-Xylulose 5-phosphate D-glyceraldehyde-3-phosphate-lyase (rxn01187), EC 4.1.2.9
   Phosphate + H+ + D-Xylulose5-phosphate → H2O + Glyceraldehyde3-phosphate + Acetylphosphate  (cytosol)

7. D-Glucono-1,5-lactone lactonohydrolase (rxn01107), EC 3.1.1.17
   H2O + Gluconolactone → H+ + GLCN  (cytosol)

8. ATP:2-dehydro-3-deoxy-D-gluconate 6-phosphotransferase (rxn01123), EC 2.7.1.45
   ATP + 2-keto-3-deoxygluconate → ADP + 2-Keto-3-deoxy-6-phosphogluconate  (cytosol)

9. 6-Phospho-D-glucono-1,5-lactone lactonohydrolase (rxn01476), EC 3.1.1.31
   H2O + 6-phospho-D-glucono-1-5-lactone → H+ + 6-Phospho-D-gluconate  (cytosol)

10. Deoxyribokinase (rxn01987), EC 2.7.1.15
   ADP + deoxyribose-5-phosphate ⇌ ATP + Thyminose  (cytosol)

11. glycerate kinase (rxn08647), EC 2.7.1.31
   ATP + Glycerate → ADP + 2-Phospho-D-glycerate  (cytosol)